Glycogen biosynthesis in Alteromonas aestuariivivens

Class: Glycan biosynthesis. Proteins placed by automatic annotation (unreviewed entries).

Member: glucose-1-phosphate adenylyltransferase (EC 2.7.7.27). Genes: glgC (DXV75_05425, A0A3D8MBU9)
  alpha-D-glucose 1-phosphate + ATP + H(+) = ADP-alpha-D-glucose + diphosphate [RHEA:12120]
Member: starch synthase (EC 2.4.1.21). Genes: glgA (DXV75_09755, A0A3D8M7Q4)
  [(1->4)-alpha-D-glucosyl](n) + ADP-alpha-D-glucose = [(1->4)-alpha-D-glucosyl](n+1) + ADP + H(+) [RHEA:18189]
Other members. Genes: glgB (DXV75_08730, A0A3D8M8M1)
